# Fructose and mannose metabolism - Anolis carolinensis (green anole)
KEGG pathway acs00051
Organism: Anolis carolinensis (green anole) (Eukaryotes > Animals > Reptiles > Squamata)
The steps and any description are KEGG's general ones. This genome's genes are matched to them by orthology.
Class: Metabolism > Carbohydrate metabolism

GDP-Man biosynthesis, Man => GDP-Man (module M01015, complete in this genome)
(1) D-Mannose => D-Mannose 6-phosphate. ATP + D-Mannose <=> ADP + D-Mannose 6-phosphate (R01326, EC 2.7.1.1). Catalysed by hexokinase: hk3 (100560089), 100564618, hkdc1 (100566564), hk1 (100566756).
(2) D-Mannose 6-phosphate <=> D-Mannose 1-phosphate (R01818, EC 5.4.2.8). Catalysed by phosphomannomutase: pmm1 (100557563), pmm2 (100564602).
(3) D-Mannose 1-phosphate => GDP-mannose. GTP + D-Mannose 1-phosphate <=> Diphosphate + GDP-mannose (R00885, EC 2.7.7.13). Catalysed by mannose-1-phosphate guanylyltransferase: gmppa (100560421), 100561929, gmppb (100566017).

GDP-L-Fuc biosynthesis, GDP-Man => GDP-L-Fuc (module M01016, complete in this genome)
(1) GDP-mannose => GDP-4-dehydro-6-deoxy-D-mannose. GDP-mannose <=> GDP-4-dehydro-6-deoxy-D-mannose + H2O (R00888, EC 4.2.1.47). Catalysed by GDPmannose 4,6-dehydratase: gmds (100552411).
(2) GDP-4-dehydro-6-deoxy-D-mannose => GDP-L-fucose. GDP-L-fucose + NADP+ <=> GDP-4-dehydro-6-deoxy-D-mannose + NADPH + H+ (R05692, EC 1.1.1.271). Catalysed by GDP-L-fucose synthase: gfus (100566638).

Further reactions
D-Fructose 6-phosphate <=> D-Mannose 6-phosphate. D-Mannose 6-phosphate <=> D-Fructose 6-phosphate (R00772, EC 5.3.1.8). Catalysed by mannose-6-phosphate isomerase: mpi (100553935).
D-Fructose => D-Fructose 6-phosphate. ATP + D-Fructose <=> ADP + D-Fructose 6-phosphate (R00760, EC 2.7.1.1). Catalysed by hexokinase: hk3, 100564618, hkdc1, hk1.
D-Fructose 6-phosphate => D-Fructose 1,6-bisphosphate. ATP + D-Fructose 6-phosphate <=> ADP + D-Fructose 1,6-bisphosphate (R00756, EC 2.7.1.11). Catalysed by 6-phosphofructokinase 1: pfkm (100552812), pfkp (100561110), pfkl (100563919).
D-Fructose 1,6-bisphosphate => D-Fructose 6-phosphate. D-Fructose 1,6-bisphosphate + H2O <=> D-Fructose 6-phosphate + Orthophosphate (R00762, EC 3.1.3.11). Catalysed by fructose-1,6-bisphosphatase I: fbp1 (100561550), fbp2 (100561746).
D-Fructose 1,6-bisphosphate <=> D-Glyceraldehyde 3-phosphate. D-Fructose 1,6-bisphosphate <=> Glycerone phosphate + D-Glyceraldehyde 3-phosphate (R01068, EC 4.1.2.13). Catalysed by fructose-bisphosphate aldolase, class I: aldoa (100557186), aldob (100557803), aldoc (100567097).
D-Glyceraldehyde 3-phosphate <=> Glycerone phosphate (R01015, EC 5.3.1.1). Catalysed by triosephosphate isomerase (TIM): tpi1 (100565792).
beta-D-Fructose 2,6-bisphosphate => D-Fructose 6-phosphate. beta-D-Fructose 2,6-bisphosphate + H2O <=> D-Fructose 6-phosphate + Orthophosphate (R00763, EC 3.1.3.46). Catalysed by 6-phosphofructo-2-kinase / fructose-2,6-biphosphatase 3: pfkfb3 (100563729); fructose-2,6-bisphosphatase: tigar (100564058); 6-phosphofructo-2-kinase / fructose-2,6-biphosphatase 1: pfkfb1 (100563845); 6-phosphofructo-2-kinase / fructose-2,6-biphosphatase 2: pfkfb2 (100563872); 6-phosphofructo-2-kinase / fructose-2,6-biphosphatase 4: pfkfb4 (100560960).
D-Fructose => D-Fructose 1-phosphate. ATP + D-Fructose <=> ADP + D-Fructose 1-phosphate (R00866, EC 2.7.1.3). Catalysed by ketohexokinase: khk (100561006).
D-Fructose 1-phosphate <=> Glycerone phosphate + D-Glyceraldehyde (R02568, EC 4.1.2.13). Catalysed by fructose-bisphosphate aldolase, class I: aldoa, aldob, aldoc.
D-Glyceraldehyde => D-Glyceraldehyde 3-phosphate. ATP + D-Glyceraldehyde <=> ADP + D-Glyceraldehyde 3-phosphate (R01059, EC 2.7.1.28). Catalysed by triose/dihydroxyacetone kinase / FAD-AMP lyase (cyclizing): tkfc (100553788).
beta-D-Fructose 2,6-bisphosphate => beta-D-Fructose 6-phosphate. beta-D-Fructose 2,6-bisphosphate + H2O <=> beta-D-Fructose 6-phosphate + Orthophosphate (R02731, EC 3.1.3.46). Catalysed by 6-phosphofructo-2-kinase / fructose-2,6-biphosphatase 3: pfkfb3; fructose-2,6-bisphosphatase: tigar.
D-Sorbitol <=> D-Fructose. D-Sorbitol + NAD+ <=> D-Fructose + NADH + H+ (R00875, EC 1.1.1.14). Catalysed by L-iditol 2-dehydrogenase: sord (100562847), 107983894.
D-Sorbitol <=> alpha-D-Glucose. D-Sorbitol + NADP+ <=> alpha-D-Glucose + NADPH + H+ (R01787, EC 1.1.1.21). Catalysed by aldehyde reductase: 100564587, 100564788.
L-Fucose => L-Fucose 1-phosphate. ATP + L-Fucose <=> ADP + L-Fucose 1-phosphate (R03161, EC 2.7.1.52). Catalysed by fucokinase: fcsk (100558701).
L-Fucose 1-phosphate <=> GDP-L-fucose. GTP + L-Fucose 1-phosphate <=> Diphosphate + GDP-L-fucose (R01951, EC 2.7.7.30). Catalysed by fucose-1-phosphate guanylyltransferase: fpgt (103279374).
L-Fuconate => 2-Dehydro-3-deoxy-L-fuconate. L-Fuconate <=> 2-Dehydro-3-deoxy-L-fuconate + H2O (R03688, EC 4.2.1.68). Catalysed by L-fuconate dehydratase: enosf1 (100559256).

Compounds on the reference map, across all species
D-Fructose 6-phosphate; D-Fructose; GDP-mannose; Glycerone phosphate; D-Glyceraldehyde 3-phosphate; D-Mannose; (S)-Lactate; L-Sorbose; alpha-D-Glucose; D-Mannose 6-phosphate; GDP-L-fucose; D-Fructose 1,6-bisphosphate; Mannitol; (S)-Lactaldehyde; Mannan; L-Rhamnose; D-Glyceraldehyde; D-Mannose 1-phosphate; D-Mannitol 1-phosphate; beta-D-Fructose 2,6-bisphosphate; D-Sorbitol; L-Rhamnulose; GDP-D-mannuronate; L-Fucose; D-Fructose 1-phosphate; Sorbitol 6-phosphate; L-Fuculose 1-phosphate; L-Rhamnulose 1-phosphate; GDP-4-dehydro-6-deoxy-D-mannose; Fructan; D-Allose; L-Fuconate; L-Fuculose; (Alginate)n; L-Rhamnonate; L-Rhamnofuranose; 1,4-beta-D-Mannan; Sorbose 1-phosphate; D-Allose 6-phosphate; GDP-6-deoxy-D-talose; L-Fucose 1-phosphate; L-Rhamnono-1,4-lactone; GDP-6-deoxy-D-mannose; beta-D-Fructose 2-phosphate; 2-Dehydro-3-deoxy-L-fuconate; 2-Dehydro-3-deoxy-L-rhamnonate; (beta-D-Mannuronate)n; Oligouronide with 4-deoxy-alpha-L-erythro-hex-4-enopyranuronosyl group; ADP-mannose; 2-(alpha-D-Mannosyl)-3-phosphoglycerate; 2-O-(alpha-D-Mannosyl)-D-glycerate; L-Fucono-1,5-lactone; D-Allulose 6-phosphate; 2,4-Diketo-3-deoxy-L-fuconate; beta-L-Fucopyranose

Modules complete in this genome
GDP-L-Fuc biosynthesis, GDP-Man => GDP-L-Fuc (M01016)
GDP-Man biosynthesis, Man => GDP-Man (M01015)
GDP-Man biosynthesis, Fru-6P => GDP-Man (M01000)

Related pathways
Glycolysis / Gluconeogenesis; Galactose metabolism; Ascorbate and aldarate metabolism; N-Glycan biosynthesis; Amino sugar and nucleotide sugar metabolism; Pyruvate metabolism
